Organism: Cellulomonas gelida. Proteins placed by automatic annotation (unreviewed entries).

Sub-pathway: D-alanine from L-alanine
Step 1 of 1: alanine racemase (EC 5.1.1.1). Genes: alr_1 (CGE01nite_08910, A0A4Y3KL11), alr_2 (CGE01nite_27750, A0A4Y3KQ68)
  L-alanine = D-alanine [RHEA:20249]

Pathway: D-alanine biosynthesis (amino-acid biosynthesis) in Cellulomonas gelida.
